One subsystem of EMBL GEMs Bifidobacterium tsurumiense JCM 13495, a genome-scale metabolic model of Bifidobacterium tsurumiense JCM 13495: 4 reactions and 4 genes.
The model file names no subsystems; reactions are grouped by the subsystem or pathway that their identifiers have in BiGG, VMH, KEGG or MetaCyc, so a group may be only a fragment of its pathway.

1. Galactose 1 phosphate uridylyltransferase, EC 2.7.7.64
   Alpha-D-Galactose 1-phosphate + H+ + UTP <=> Diphosphate + UDPgalactose  (cytosol)
   Genes: WP_026642804.1 or WP_026642865.1

2. Raffinose galactohydrolase, EC 3.2.1.22
   H2O + Raffinose => D-Galactose + Sucrose  (cytosol)
   Genes: WP_026641703.1

3. Beta-glucuronidase (tryptophanyl)
   H2O + Tryptophanyl-beta-D-glucuronide => D-Glucuronate + H+ + L-Tryptophan  (cytosol)
   Genes: WP_026642479.1

4. Glucuronosyltransferase (tryptophanyl)
   L-Tryptophan + UDP-D-glucuronate <=> UDP + Tryptophanyl-beta-D-glucuronide  (cytosol)

Genes: WP_026642804.1, WP_026642865.1, WP_026642479.1, WP_026641703.1

Subsystem: Galactose metabolism